Target: A6IRS1
Organism: Rattus norvegicus (translated from human by orthology)
Identifier: A6IRS1

Regulation collected from pathway and interaction resources:
A0A0G2JSI8 regulates transcription of A6IRS1 [HTRIdb; PMID 20610535]